Organism: Psychrobacillus vulpis. Proteins placed by automatic annotation (unreviewed entries).

Member: coproporphyrinogen III oxidase (coproporphyrin-forming) (EC 1.3.3.15). Genes: FG384_11990 (A0A544TQC3)
  coproporphyrinogen III + 3 O2 = coproporphyrin III + 3 H2O2 [RHEA:43436]
Member: coproporphyrin ferrochelatase (EC 4.99.1.9). Genes: hemH (FG384_14545, A0A544TNQ0)
  Fe-coproporphyrin III + 2 H(+) = coproporphyrin III + Fe(2+) [RHEA:49572]

Pathway: protoheme biosynthesis (porphyrin-containing compound metabolism) in Psychrobacillus vulpis.
